Gluconeogenesis in Pelobacter propionicus DSM 2379

Class: Carbohydrate biosynthesis. Proteins placed by automatic annotation (unreviewed entries).

Member: pyruvate, water dikinase (EC 2.7.9.2). Genes: Ppro_2845 (A1ASX3)
  pyruvate + ATP + H2O = phosphoenolpyruvate + AMP + phosphate + 2 H(+) [RHEA:11364]
Member: glucose-6-phosphate isomerase (EC 5.3.1.9). Genes: pgi (Ppro_1372, A1ANR8)
  alpha-D-glucose 6-phosphate = beta-D-fructose 6-phosphate [RHEA:11816]
